MapMan bin: Vesicle trafficking > post-Golgi trafficking > clathrin coated vesicle (CCV) machinery > AP-2 cargo adaptor complex > large subunit alpha (AP2A)
Species: Lotus japonicus
Database: MapMan bin assignment (PLAZA 5.0)
Identifier: 22.3.1.3.1
Parent bin: Vesicle trafficking > post-Golgi trafficking > clathrin coated vesicle (CCV) machinery > AP-2 cargo adaptor complex

Genes assigned to this bin (1):
- Lj3g0021930
